Organism: Nitrosopumilus maritimus SCM1. Proteins placed by automatic annotation (unreviewed entries).

Sub-pathway: 7,8-dihydroneopterin triphosphate from GTP
Step 1 of 1: GTP cyclohydrolase I (EC 3.5.4.16). Genes: folE (Nmar_0038, A9A529)
  GTP + H2O = 7,8-dihydroneopterin 3'-triphosphate + formate + H(+) [RHEA:17473]

Pathway: 7,8-dihydroneopterin triphosphate biosynthesis (cofactor biosynthesis) in Nitrosopumilus maritimus SCM1.
